DTTP biosynthesis in Pseudarthrobacter chlorophenolicus A6

Class: Pyrimidine metabolism. Proteins placed by automatic annotation (unreviewed entries).

Member: thymidylate synthase (EC 2.1.1.45). Genes: thyA (Achl_2730, B8HD49), thyA (Achl_4491, B8HHJ1)
  dUMP + (6R)-5,10-methylene-5,6,7,8-tetrahydrofolate = 7,8-dihydrofolate + dTMP [RHEA:12104]
